# Vesicle trafficking > exocytic trafficking > Exocyst complex

Organism: Malus domestica
Source: MapMan bin assignment (PLAZA 5.0)

Vesicle trafficking > exocytic trafficking > Exocyst complex > component EXO70 (26):
MD17G1145500, MD16G1124700, MD14G1038200, MD00G1220500, MD06G1142600, MD13G1124100, MD17G1254300, MD12G1039500, MD08G1081000, MD09G1007100, MD03G1056800, MD12G1133300, MD07G1188500, MD09G1066500, MD17G1059400, MD08G1127600, MD11G1116300, MD10G1124000, MD09G1159300, MD17G1010900, MD15G1106900, MD04G1117800, MD17G1164500, MD15G1068000, MD02G1258800,
MD14G1157800

Vesicle trafficking > exocytic trafficking > Exocyst complex > component SEC3 (2):
MD00G1038900, MD08G1038000

Vesicle trafficking > exocytic trafficking > Exocyst complex > component SEC5 (3):
- MD02G1241400
- MD07G1075500
- MD02G1241200

Vesicle trafficking > exocytic trafficking > Exocyst complex > component SEC6 (1):
- MD14G1071700

Vesicle trafficking > exocytic trafficking > Exocyst complex > component SEC8 (2):
- MD07G1169800
- MD01G1103100

Vesicle trafficking > exocytic trafficking > Exocyst complex > component SEC10 (2):
- MD01G1071200
- MD07G1131500

Vesicle trafficking > exocytic trafficking > Exocyst complex > component SEC15 (4):
- MD11G1308000
- MD13G1069100
- MD16G1069400
- MD03G1290500

Vesicle trafficking > exocytic trafficking > Exocyst complex > component EXO84 (6):
- MD05G1192300
- MD05G1254700
- MD09G1158400
- MD10G1234800
- MD13G1082700
- MD17G1144400

Identifier: 22.5.1
Parent bin: Vesicle trafficking > exocytic trafficking
Child terms with annotated genes: Vesicle trafficking > exocytic trafficking > Exocyst complex > component EXO70 (26); Vesicle trafficking > exocytic trafficking > Exocyst complex > component SEC3 (2); Vesicle trafficking > exocytic trafficking > Exocyst complex > component SEC5 (3); Vesicle trafficking > exocytic trafficking > Exocyst complex > component SEC6 (1); Vesicle trafficking > exocytic trafficking > Exocyst complex > component SEC8 (2); Vesicle trafficking > exocytic trafficking > Exocyst complex > component SEC10 (2); Vesicle trafficking > exocytic trafficking > Exocyst complex > component SEC15 (4); Vesicle trafficking > exocytic trafficking > Exocyst complex > component EXO84 (6)
